Pathway: Protein export - Periplaneta americana (American cockroach)
KEGG pathway pame03060
Organism: Periplaneta americana (American cockroach) (Eukaryotes > Animals > Insects > other Insecta)
Derived from the reference map by orthology, which does not show that the pathway is active here.
Class: Genetic Information Processing > Folding, sorting and degradation

The protein export is the active transport of proteins from the cytoplasm to the exterior of the cell, or to the periplasmic compartment in Gram-negative bacteria. The sec dependent pathway is the general protein export system that transports newly synthesized proteins into or across the cell membrane. The translocation channel is formed from a conserved trimeric membrane protein complex, called the Sec61/SecY complex. The twin-arginine translocation (Tat) pathway is another protein transport system that transports folded proteins in bacteria, archaea, and chloroplasts. Many Tat systems comprise three functionally different membrane proteins, TatA, TatB, and TatC, but TatA and TatE seem to have overlapping functions, with TatA having by far the more important role.

## Genes
* OXA1L (138694532): (RefSeq) mitochondrial inner membrane protein OXA1L [K03217]
* 138694242: signal recognition particle protein-like [K03106; EC 3.6.5.4]
* Srp54k (138702022): (RefSeq) signal recognition particle subunit SRP54 [K03106; EC 3.6.5.4]
* Sec61alpha (138694599): (RefSeq) protein transport protein Sec61 subunit alpha [K10956]
* Sec61beta (138711020): (RefSeq) protein transport protein Sec61 subunit beta [K09481]
* Trp1 (138701041): (RefSeq) translocation protein SEC62 [K12275]
* Sec63 (138704695): (RefSeq) translocation protein SEC63 homolog isoform X1 [K09540]
* Hsc70-3 (138704953): (RefSeq) endoplasmic reticulum chaperone BiP [K09490; EC 5.6.1.10]
* Srp9 (138696742): (RefSeq) signal recognition particle 9 kDa protein [K03109]
* Srp14 (138692924): (RefSeq) signal recognition particle 14 kDa protein [K03104]
* Srp72 (138698013): (RefSeq) signal recognition particle subunit SRP72 [K03108]
* Srp68 (138701781): (RefSeq) signal recognition particle subunit SRP68 [K03107]
* Srp19 (138714996): (RefSeq) signal recognition particle 19 kDa protein [K03105]
* SrpRalpha (138696827): (RefSeq) signal recognition particle receptor subunit alpha homolog isoform X1 [K13431]
* SrpRbeta (138696307): (RefSeq) signal recognition particle receptor subunit beta [K12272]
* 138693475: ATPase ASNA1 homolog [K01551; EC 7.3.2.7, 7.3.-.-]
* 138701787: Golgi to ER traffic protein 4 homolog [K23387]
* 138707990: large proline-rich protein BAG6 isoform X1 [K23390]
* 138713053: guided entry of tail-anchored proteins factor 1 [K22384]
* 138703013: transmembrane protein 208 [K27164]
* Spase12 (138706033): (RefSeq) signal peptidase complex subunit 1 [K12946; EC 3.4.-.-]
* Spase25 (138706660): (RefSeq) signal peptidase complex subunit 2 isoform X1 [K12947; EC 3.4.-.-]
* Spase22-23 (138710107): (RefSeq) signal peptidase complex subunit 3 [K12948; EC 3.4.-.-]
* twr (138699565): (RefSeq) signal peptidase complex catalytic subunit SEC11A [K13280; EC 3.4.21.89]
* 138696202: mitochondrial inner membrane protease subunit 1 [K09647; EC 3.4.21.-]
* 138696465: mitochondrial inner membrane protease subunit 2 [K09648; EC 3.4.21.-]
